Organism: Anaerosacchariphilus polymeriproducens. Proteins placed by automatic annotation (unreviewed entries).

Sub-pathway: acetyl-CoA from acetate
Step 1 of 2: acetate kinase (EC 2.7.2.1). Genes: ackA (DWV06_11030, A0A371ATM4)
  acetate + ATP = acetyl phosphate + ADP [RHEA:11352]

Pathway: acetyl-CoA biosynthesis (metabolic intermediate biosynthesis) in Anaerosacchariphilus polymeriproducens.
